(R)-mevalonate degradation in Tenacibaculum todarodis

Class: Metabolic intermediate metabolism. Proteins placed by automatic annotation (unreviewed entries).

Sub-pathway: (S)-3-hydroxy-3-methylglutaryl-CoA from (R)-mevalonate
Step 1 of 1: hydroxymethylglutaryl-CoA reductase (EC 1.1.1.88). Genes: LPB136_08175 (A0A1L3JJP2)
  (R)-mevalonate + 2 NAD(+) + CoA = (3S)-3-hydroxy-3-methylglutaryl-CoA + 2 NADH + 2 H(+) [RHEA:14833]
